Aminosugar metabolism in Dorea formicigenerans ERR1022384
Subsystem of AGORA2 Dorea formicigenerans ERR1022384, a genome-scale metabolic model of Dorea formicigenerans ERR1022384, version 2.01. It holds 13 reactions and 14 genes.

1. N-Acetylneuraminate lyase, EC 4.1.3.3
   N-acetylneuraminate -> N-acetyl-D-mannosamine + Pyruvate  (cytosol)
   Genes: ERR1022384.contigs.RAST.CDS.1673

2. N-Acetyl-D-Mannosamine Kinase, EC 2.7.1.60
   N-acetyl-D-mannosamine + ATP -> N-acetyl-D-mannosamine 6-phosphate(2-) + ADP + H+  (cytosol)
   Genes: ERR1022384.contigs.RAST.CDS.1676

3. N-acetylmannosamine 6-phosphate epimerase, EC 5.1.3.9
   N-acetyl-D-mannosamine 6-phosphate(2-) <-> N-acetyl-D-glucosamine 6-phosphate(2-)  (cytosol)
   Genes: ERR1022384.contigs.RAST.CDS.1672

4. N-Acetylglucosamine-6-Phosphate Deacetylase, EC 3.5.1.25
   N-acetyl-D-glucosamine 6-phosphate(2-) + H2O -> Acetate + D-Glucosamine 6-phosphate  (cytosol)
   Genes: ERR1022384.contigs.RAST.CDS.1678

5. Glucosamine-6-Phosphate Deaminase, EC 3.5.99.6
   D-Glucosamine 6-phosphate + H2O -> D-Fructose 6-phosphate + Ammonium  (cytosol)
   Genes: ERR1022384.contigs.RAST.CDS.2498 or ERR1022384.contigs.RAST.CDS.1670

6. Glutamine-Fructose-6-Phosphate Transaminase, EC 2.6.1.16
   D-Fructose 6-phosphate + L-glutamine -> D-Glucosamine 6-phosphate + L-glutamate  (cytosol)
   Genes: ERR1022384.contigs.RAST.CDS.568

7. UDP-N-acetyl-D-glucosamine 2-epimerase (Hydrolysis), EC 3.2.1.183, 5.1.3.14, 5.1.3.7
   H2O + UDP-N-acetyl-alpha-D-glucosamine(2-) <-> N-acetyl-D-mannosamine + H+ + UDP  (cytosol)
   Genes: ERR1022384.contigs.RAST.CDS.615 or ERR1022384.contigs.RAST.CDS.616

8. UDP-N-Acetylglucosamine Diphosphorylase, EC 2.7.7.23
   N-Acetyl-D-glucosamine 1-phosphate + H+ + UTP -> Diphosphate + UDP-N-acetyl-alpha-D-glucosamine(2-)  (cytosol)
   Genes: unknown gene and ERR1022384.contigs.RAST.CDS.2700

9. UDP-N-acetylglucosamine 2-epimerase, EC 5.1.3.14
   UDP-N-acetyl-alpha-D-glucosamine(2-) <-> UDP-N-acetyl-D-mannosamine  (cytosol)
   Genes: ERR1022384.contigs.RAST.CDS.615 or ERR1022384.contigs.RAST.CDS.616

10. beta-1,4-N-acetylmannosaminyltransferase, EC 2.4.1.187
   UDP-N-acetyl-D-mannosamine + Undecaprenyl diphospho N-acetyl-glucosamine <-> N-Acetyl-beta-D-mannosaminyl-1,4-N-acetyl-D- glucosaminyldiphosphoundecaprenol + H+ + UDP  (cytosol)

11. UDP-N-Acetylglucosamine 4-Epimerase, EC 5.1.3.7
   UDP-N-acetyl-alpha-D-glucosamine(2-) <-> UDP-N-acetyl-D-galactosamine(2-)  (cytosol)
   Genes: ERR1022384.contigs.RAST.CDS.1696 or ERR1022384.contigs.RAST.CDS.1924

12. UDP-N-acetylglucosamine 1-carboxyvinyltransferase (EC 2.5.1.7)
   Phosphoenolpyruvate + UDP-N-acetyl-alpha-D-glucosamine(2-) <-> phosphate + UDP-N-acetyl-3-O-(1-carboxyvinyl)-D-glucosamine  (cytosol)
   Genes: ERR1022384.contigs.RAST.CDS.1286

13. UDPgalactopyranose mutase, EC 5.4.99.9
   UDP-D-galactose(2-) -> UDP-D-galacto-1,4-furanose  (cytosol)
   Genes: ERR1022384.contigs.RAST.CDS.1947